EMBL GEMs Mucilaginibacter polytrichastri RG4 7: Murein Recycling
Organism: Mucilaginibacter polytrichastri RG4 7
24 reactions and 14 genes.
The model file names no subsystems; reactions are grouped by the subsystem or pathway that their identifiers have in BiGG, VMH, KEGG or MetaCyc, so a group may be only a fragment of its pathway.

- H2O + Two disacharide linked murein units, pentapeptide crosslinked tetrapeptide (A2pm->D-ala) (middle of chain) -> Two linked disacharide pentapeptide and tetrapeptide murein units (uncrosslinked, middle of chain) in the periplasm. Murein D,D-endopeptidase (murein5px4p) (periplasm), encoded by WP_083627274.1.
- H2O + Three disacharide linked murein units (tetrapeptide crosslinked tetrapeptide (A2pm->D-ala) & tetrapeptide corsslinked tetrapeptide (A2pm->D-ala)) (middle of chain) -> Three disacharide linked murein units (tetrapeptide crosslinked tetrapeptide (A2pm->D-ala), one uncrosslinked tetrapaptide) (middle of chain) in the periplasm. Murein D,D-endopeptidase (murein4px4px4p) (periplasm), encoded by WP_083627274.1.
- Three disacharide linked murein units (tetrapeptide crosslinked tetrapeptide (A2pm->D-ala), one uncrosslinked tetrapaptide) (middle of chain) -> N-Acetyl-D-glucosamine(anhydrous)N-Acetylmuramyl-tetrapeptide + Two disacharide linked murein units, tetrapeptide corsslinked tetrapeptide (A2pm->D-ala) (middle of chain) in the periplasm. Murein lytic transglycosylase (murein4px4p4p) (periplasm), encoded by WP_083627513.1.
- N-Acetyl-D-glucosamine(anhydrous)N-Acetylmuramyl-tetrapeptide + H2O -> L-alanine-D-glutamate-meso-2,6-diaminoheptanedioate-D-alanine + N-Acetyl-D-glucosamine(anhydrous)N-Acetylmuramic acid in the periplasm. N-Acetyl-D-glucosamine(anhydrous)N-Acetylmuramyl-tetrapeptide amidase (periplasm), encoded by WP_074490194.1 or WP_083627337.1.
- N-Acetyl-D-glucosamine(anhydrous)N-Acetylmuramyl-tetrapeptide [periplasm] + H+ [periplasm] -> N-Acetyl-D-glucosamine(anhydrous)N-Acetylmuramyl-tetrapeptide [cytosol] + H+ [cytosol]. GlcNAc-anhMurNAc tetrapeptide transport in via proton symport (periplasm), no gene assigned.
- N-Acetyl-D-glucosamine(anhydrous)N-Acetylmuramyl-tetrapeptide + H2O -> L-alanine-D-glutamate-meso-2,6-diaminoheptanedioate-D-alanine + N-Acetyl-D-glucosamine(anhydrous)N-Acetylmuramic acid in the cytosol. N-Acetyl-D-glucosamine(anhydrous)N-Acetylmuramyl-tetrapeptide amidase, encoded by WP_074490194.1 or WP_074491768.1.
- L-alanine-D-glutamate-meso-2,6-diaminoheptanedioate-D-alanine + H2O -> L-alanine-D-glutamate-meso-2,6-diaminoheptanedioate + D-Alanine in the cytosol. Tetrapeptide L,D-carboxypeptidase, encoded by WP_074491947.1.
- L-alanine-D-glutamate-meso-2,6-diaminoheptanedioate + ATP + UDP-N-acetylmuramate -> ADP + H+ + Phosphate + UDP-N-acetylmuramoyl-L-alanyl-D-gamma-glutamyl-meso-2,6-diaminopimelate in the cytosol. UDP-N-acetylmuramate:L-alanyl-gamma-D-glutamyl-meso-diaminopimelate ligase, encoded by WP_074489849.1.
- L-alanine-D-glutamate-meso-2,6-diaminoheptanedioate-D-alanine + ATP + UDP-N-acetylmuramate -> ADP + H+ + Phosphate + UDP-N-acetylmuramoyl-L-alanyl-D-gamma-glutamyl-meso-2,6-diaminopimelate-D-alanine in the cytosol. UDP-N-acetylmuramate:L-alanyl-gamma-D-glutamyl-meso-diaminopimelate-D-alanine ligase, encoded by WP_074489849.1.
- H2O + UDP-N-acetylmuramoyl-L-alanyl-D-gamma-glutamyl-meso-2,6-diaminopimelate-D-alanine -> D-Alanine + UDP-N-acetylmuramoyl-L-alanyl-D-gamma-glutamyl-meso-2,6-diaminopimelate in the cytosol. UDP-N-acetylmuramoyl-L-alanyl-D-gamma-glutamyl-meso-2,6-diaminopimelate-D-alanine L,D-carboxypeptidase, encoded by WP_074491947.1.
- N-Acetyl-D-glucosamine(anhydrous)N-Acetylmuramic acid + H2O -> N-Acetyl-D-glucosamine + 1,6-anhydrous-N-Acetylmuramate in the cytosol. N-Acetyl-D-glucosamine(anhydrous)N-Acetylmuramyl beta -1,4-N-acetylglucosaminidase, no gene assigned.
- N-Acetyl-D-glucosamine + ATP -> N-Acetyl-D-glucosamine 6-phosphate + ADP + H+ in the cytosol. N-acetylglucosamine kinase (EC 2.7.1.59), no gene assigned.
- 1,6-anhydrous-N-Acetylmuramate + ATP + H2O -> N-acetylmuramate 6-phosphate + ADP + H+ in the cytosol. 1,6-anhydrous-N-Acetylmuramate kinase, encoded by WP_074487540.1.
- N-Acetyl-D-glucosamine(anhydrous)N-Acetylmuramyl-tetrapeptide + H2O -> D-Alanine + N-Acetyl-D-glucosamine(anhydrous)N-Acetylmuramyl-tripeptide in the cytosol. N-Acetyl-D-glucosamine(anhydrous)N-Acetylmuramyl-tetrapeptide L,D-carboxypeptidase, encoded by WP_074491947.1.
- N-Acetyl-D-glucosamine(anhydrous)N-Acetylmuramyl-tripeptide + H2O -> L-alanine-D-glutamate-meso-2,6-diaminoheptanedioate + N-Acetyl-D-glucosamine(anhydrous)N-Acetylmuramic acid in the cytosol. N-Acetyl-D-glucosamine(anhydrous)N-Acetylmuramyl-tripeptide amidase, encoded by WP_074490194.1 or WP_074491768.1.
- N-Acetyl-D-glucosamine(anhydrous)N-Acetylmuramyl-tetrapeptide + H2O -> N-Acetyl-D-glucosamine + 1,6-anhydrous-N-Acetylmuramyl-tetrapeptide in the cytosol. N-Acetyl-D-glucosamine(anhydrous)N-Acetylmuramyl-tetrapeptide beta -1,4-N-acetylglucosaminidase, no gene assigned.
- 1,6-anhydrous-N-Acetylmuramyl-tetrapeptide + H2O -> L-alanine-D-glutamate-meso-2,6-diaminoheptanedioate-D-alanine + 1,6-anhydrous-N-Acetylmuramate in the cytosol. Anhydrous-N-Acetylmuramyl-tetrapeptide amidase, encoded by WP_074490194.1 or WP_074491768.1.
- 1,6-anhydrous-N-Acetylmuramyl-tetrapeptide + H2O -> D-Alanine + 1,6-anhydrous-N-Acetylmuramyl-tripeptide in the cytosol. Anhydrous-N-Acetylmuramyl-tetrapeptide L,D-carboxypeptidase, encoded by WP_074491947.1.
- 1,6-anhydrous-N-Acetylmuramyl-tripeptide + H2O -> L-alanine-D-glutamate-meso-2,6-diaminoheptanedioate + 1,6-anhydrous-N-Acetylmuramate in the cytosol. Anhydrous-N-Acetylmuramyl-tripeptide amidase, encoded by WP_074490194.1 or WP_074491768.1.
- H2O + Two disacharide linked murein units, tetrapeptide corsslinked tetrapeptide (A2pm->D-ala) (middle of chain) -> Two linked disacharide tetrapeptide murein units (uncrosslinked, middle of chain) in the periplasm. Murein D,D-endopeptidase (murein4px4p) (periplasm), encoded by WP_083627274.1.
- Two linked disacharide tetrapeptide murein units (uncrosslinked, middle of chain) -> 2 N-Acetyl-D-glucosamine(anhydrous)N-Acetylmuramyl-tetrapeptide in the periplasm. Murein lytic transglycosylase (murein4p4p) (periplasm), encoded by WP_083627513.1.
- H2O + Two disacharide linked murein units, pentapeptide corsslinked tripeptide (A2pm->A2pm) (middle of chain) -> Two linked disacharide pentapeptide and tripeptide murein units (uncrosslinked, middle of chain) in the periplasm. Murein L,D-endopeptidase (murein5px3p) (periplasm), encoded by WP_074488149.1 or WP_074488314.1 or WP_074489677.1 or WP_074490932.1 or WP_074491355.1 or WP_074493378.1.
- Two linked disacharide tetrapeptide and tripeptide murein units (uncrosslinked, middle of chain) -> N-Acetyl-D-glucosamine(anhydrous)N-Acetylmuramyl-tripeptide + N-Acetyl-D-glucosamine(anhydrous)N-Acetylmuramyl-tetrapeptide in the periplasm. Murein lytic transglycosylase (murein4p3p) (periplasm), encoded by WP_083627513.1.
- N-Acetyl-D-glucosamine(anhydrous)N-Acetylmuramyl-tripeptide + H2O -> L-alanine-D-glutamate-meso-2,6-diaminoheptanedioate + N-Acetyl-D-glucosamine(anhydrous)N-Acetylmuramic acid in the periplasm. N-Acetyl-D-glucosamine(anhydrous)N-Acetylmuramyl-tripeptide amidase (periplasm), encoded by WP_074490194.1 or WP_083627337.1.

Genes: WP_074491947.1, WP_074490194.1, WP_074491768.1, WP_083627337.1, WP_074487540.1, WP_083627274.1, WP_074488149.1, WP_074488314.1, WP_074489677.1, WP_074490932.1, WP_074491355.1, WP_074493378.1, WP_083627513.1, WP_074489849.1